Pyrimidine degradation in Polaromonas JS666

Genome GCF_000013865.1 (Betaproteobacteria); 7 of 7 orthologous groups present.

- SsuD, Pyrimidine monooxygenase RutA (COG2141; EC 1.14.99.46): BPRO_RS17325 (WP_041388913.1, 333 aa)
  (1) uracil + FMNH2 + NADH + O2 = (Z)-3-ureidoacrylate + FMN + NAD(+) + H2O + H(+). (2) thymine + FMNH2 + NADH + O2 = (Z)-2-methylureidoacrylate + FMN + NAD(+) + H2O + H(+)
- PncA, Ureidoacrylate amidohydrolase (COG1335; EC 3.5.1.110): BPRO_RS13150 (WP_011483561.1, 207 aa), BPRO_RS20385 (WP_041388979.1, 212 aa), BPRO_RS23820 (WP_011485625.1, 208 aa), BPRO_RS24070 (WP_011485675.1, 216 aa)
  (1) (Z)-3-ureidoacrylate + H2O + H(+) = (Z)-3-aminoacrylate + NH4(+) + CO2. (2) (Z)-2-methylureidoacrylate + H2O + H(+) = (Z)-2-methylaminoacrylate + NH4(+) + CO2
- RidA, Enamine deaminase RidA (COG0251; EC 3.5.99.10): BPRO_RS01760 (WP_011481322.1, 132 aa), BPRO_RS02880 (WP_011481550.1, 131 aa), BPRO_RS03220 (WP_011481617.1, 130 aa), BPRO_RS10065 (WP_011482955.1, 118 aa), BPRO_RS13240 (WP_011483579.1, 158 aa), BPRO_RS15800 (WP_011484071.1, 155 aa), BPRO_RS16145 (WP_011484140.1, 87 aa), BPRO_RS21670 (WP_011485214.1, 123 aa), BPRO_RS21850 (WP_011485250.1, 117 aa), BPRO_RS21975 (WP_011485273.1, 120 aa), BPRO_RS22060 (WP_011485289.1, 122 aa), BPRO_RS22120 (WP_011485302.1, 122 aa), BPRO_RS24095 (WP_011485680.1, 125 aa), BPRO_RS25680 (WP_157046020.1, 128 aa), BPRO_RS25705 (WP_011485988.1, 140 aa)
  (1) 2-iminobutanoate + H2O = 2-oxobutanoate + NH4(+). (2) 2-iminopropanoate + H2O = pyruvate + NH4(+)
- NfnB, Malonic semialdehyde reductase (COG0778; EC 1.1.1.298): BPRO_RS03345 (WP_011481643.1, 249 aa), BPRO_RS04580 (WP_157045723.1, 201 aa), BPRO_RS13735 (WP_011483677.1, 228 aa), BPRO_RS15410 (WP_232291568.1, 216 aa), BPRO_RS22950 (WP_011485457.1, 228 aa), BPRO_RS25855 (WP_011486018.1, 211 aa)
  3-hydroxypropanoate + NADP(+) = 3-oxopropanoate + NADPH + H(+)
- YdfG, 3-hydroxy acid dehydrogenase (COG4221; 1.1.1.298;EC 1.1.1.381): BPRO_RS00840 (WP_011481142.1, 234 aa), BPRO_RS17905 (WP_011484486.1, 254 aa)
  3-hydroxypropanoate + NADP(+) = 3-oxopropanoate + NADPH + H(+); L-allo-threonine + NADP(+) = aminoacetone + CO2 + NADPH
- RutF, NADH-flavin reductase (COG1853; EC 1.5.1.42): BPRO_RS00635 (WP_041388150.1, 172 aa), BPRO_RS05195 (WP_011482006.1, 213 aa), BPRO_RS10250 (WP_011482988.1, 170 aa), BPRO_RS25635 (WP_232291609.1, 205 aa)
  FMNH2 + NAD(+) = FMN + NADH + 2 H(+)
- UraA, Xanthine/uracil permease (COG2233): BPRO_RS00590 (WP_011481092.1, 428 aa)
